Nutrient uptake > transition metal homeostasis > regulation > transcriptional regulator (FIT) of iron homeostasis
Zea mays, MapMan bin assignment (MapMan store resource 537)

Identifier: 25.4.2.5
Parent bin: Nutrient uptake > transition metal homeostasis > regulation

Genes assigned to this bin (1):
- LOC103647221 (transcription factor BHLH156)
